RNA polymerase - Opitutaceae bacterium TAV5
KEGG pathway obt03020
Organism: Opitutaceae bacterium TAV5 (Prokaryotes > Bacteria > Verrucomicrobiota > unclassified Opitutaceae)
Derived from the reference map by orthology, which does not show that the pathway is active here.
Class: Genetic Information Processing > Transcription

Genes
OPIT5_04890: DNA-directed RNA polymerase subunit beta [K03043; EC 2.7.7.6]
OPIT5_04885: DNA-directed RNA polymerase subunit beta' [K03046; EC 2.7.7.6]
OPIT5_02295: DNA-directed RNA polymerase subunit alpha [K03040; EC 2.7.7.6]
OPIT5_22035: DNA-directed RNA polymerase subunit omega [K03060; EC 2.7.7.6]
OPIT5_29530: DNA-directed RNA polymerase subunit omega [K03060; EC 2.7.7.6]
